Organism: Colletotrichum chlorophyti. Proteins placed by automatic annotation (unreviewed entries).

Sub-pathway: glycerone phosphate from glycerol (oxidative route)
Step 2 of 2: glycerone kinase (EC 2.7.1.29); triokinase (EC 2.7.1.28). Genes: CCHL11_03065 (A0A1Q8RFY2), CCHL11_04062 (A0A1Q8RL25), CCHL11_02661 (A0A1Q8S942)
  dihydroxyacetone + ATP = dihydroxyacetone phosphate + ADP + H(+) [RHEA:15773]
  D-glyceraldehyde + ATP = D-glyceraldehyde 3-phosphate + ADP + H(+) [RHEA:13941]

Pathway: glycerol fermentation (polyol metabolism) in Colletotrichum chlorophyti.
